One subsystem of EMBL GEMs Lunatimonas lonarensis AK24, a genome-scale metabolic model of Lunatimonas lonarensis AK24: 4 reactions and 4 genes.
The model file names no subsystems; reactions are grouped by the subsystem or pathway that their identifiers have in BiGG, VMH, KEGG or MetaCyc, so a group may be only a fragment of its pathway.

- H2O + Xylan (4 backbone units, 1 glcur side chain) <=> D-Glucuronate + Xylotetraose in the cytosol. Alpha-glucuronidase, de-branching xylan, encoded by WP_010854837.1.
- 3 H2O + Xylotetraose <=> 4 D-Xylose in the cytosol. Exo-xylosidase, encoded by WP_010856667.1.
- H2O + Xylan (12 backbone units, 3 glcur side chain) => Xylan (4 backbone units, 1 glcur side chain) + Xylan (8 backbone units, 2 glcur side chain) in the extracellular space. Xylanase (endo-acting) (extracellular), encoded by WP_010854210.1 or WP_010856825.1.
- H2O + Xylan (8 backbone units, 2 glcur side chain) => 2 Xylan (4 backbone units, 1 glcur side chain) in the extracellular space. Xylanase (endo-acting) (extracellular), encoded by WP_010854210.1 or WP_010856825.1.

Subsystem: Xylan Metabolism